Pathway: ABC transporters - Gulosibacter sediminis
KEGG pathway gsd02010
Organism: Gulosibacter sediminis (Prokaryotes > Bacteria > Actinomycetota > Gulosibacter)
Projected from a reference pathway through KEGG orthologs, so not all of it need apply to this organism.
Class: Environmental Information Processing > Membrane transport

[Interactions and regulation (reference wiring, genes placed by orthology)]
Orthophosphate is linked to the complex of pstB + pstA + pstC + pstS (relation type not given).
L-Glutamine is linked to the complex of M3M28_04220 [glnQ] + M3M28_04215 [glnH] (relation type not given).
Orthophosphoric monoester is linked to the complex of phnC + phnE + phnD (relation type not given).
Lipopolysaccharide is linked to M3M28_10115 [wzm] (relation type not given).
Teichoic acid is linked to the complex of M3M28_01110 [tagH] + M3M28_01115 [tagG] (relation type not given).
Alkanesulfonate is linked to the complex of M3M28_00100 [ssuB] + M3M28_00105 [ssuC] + M3M28_00110 [ssuA] (relation type not given).
Hemine is linked to the complex of M3M28_03340 [hrtA] + M3M28_03335 [hrtB] (relation type not given).
Spermidine/Putrescine is linked to the complex of M3M28_04180 [potA] + M3M28_04175 [potB] + M3M28_04170 [potC] + M3M28_04185 [potD] (relation type not given).
Thiamine is linked to the complex of M3M28_03280 [thiQ] + M3M28_03275 [thiP] + M3M28_03270 [thiB] (relation type not given).
L-Glutamate is linked to the complex of M3M28_08210 [gluA] + M3M28_08195 [gluD] + M3M28_08200 [gluC] + M3M28_08205 [gluB] (relation type not given).
L-Arginine/L-Lysine/L-Histidine is linked to M3M28_01225 [artR] (relation type not given).
Maltose/Maltodextrin is linked to ugpC/M3M28_03565 [msmX] (relation type not given).
Betaine/Choline/L-Proline is linked to the complex of M3M28_03405 [proV] + M3M28_03415 [proX] (relation type not given).
Betaine/Choline/L-Proline is linked to the complex of M3M28_07605 [opuA]/M3M28_08775 [opuA] + M3M28_07595 [opuBD] group (M3M28_07595 [opuBD], M3M28_07600 [opuBD], M3M28_08770 [opuBD], M3M28_08780 [opuBD]) + M3M28_07590 [opuC]/M3M28_08765 [opuC] (relation type not given).
Galactose oligosaccharide/Cyclomaltodextrin/Maltodextrin is linked to ugpC/M3M28_03565 [msmX] (relation type not given).
L-Valine/L-Leucine/L-Isoleucine is linked to the complex of M3M28_01735 [livF] + M3M28_01730 [livG] + M3M28_01725 [livM] + M3M28_01720 [livH] + M3M28_01715 [livK] (relation type not given).
Melibiose/Raffinose/Isomaltotriose is linked to ugpC/M3M28_03565 [msmX] (relation type not given).
Mannitol/D-Sorbitol is linked to ugpC/M3M28_03565 [msmX] (relation type not given).
D-Methionine is linked to the complex of M3M28_12430 [metN] + M3M28_12435 [metI] + M3M28_12425 [metQ] (relation type not given).
Sucrose/Maltose/alpha,alpha-Trehalose is linked to ugpC/M3M28_03565 [msmX] (relation type not given).
Oligopeptide is linked to the complex of M3M28_09535 [oppF] + M3M28_09540 [oppC] + M3M28_09545 [oppB] + M3M28_09550 [oppA] (relation type not given).
alpha,alpha-Trehalose/Maltose is linked to the complex of M3M28_04535 [thuG] + M3M28_04530 [thuF] + M3M28_04525 [thuE] (relation type not given).
Glutathione is linked to the complex of M3M28_04945 [gsiA] + M3M28_04940 [gsiD] + M3M28_04935 [gsiC] + M3M28_04950 [gsiB] (relation type not given).
Cellobiose is linked to ugpC/M3M28_03565 [msmX] (relation type not given).
alpha-1,5-L-Arabinobiose/alpha-1,5-L-Arabinotriose/alpha-1,5-L-Arabinotetraose is linked to ugpC/M3M28_03565 [msmX] (relation type not given).
Chitobiose is linked to ugpC/M3M28_03565 [msmX] (relation type not given).
Coelichelin/Fe-enterobactin is linked to the complex of fepB/M3M28_09555 [fagD] + M3M28_09560 [fepD]/M3M28_04265 [fepD] + M3M28_09570 [fepC]/M3M28_04255 [fepC] + M3M28_09565 [fepG]/M3M28_04260 [fepG] (relation type not given).
D-Glucose/D-Mannose is linked to ugpC/M3M28_03565 [msmX] (relation type not given).
Adenosine/Inosine/Uridine is linked to the complex of M3M28_10420 [bmpA] + M3M28_10405 [nupC] + M3M28_10415 [nupA] + M3M28_10410 [nupB] (relation type not given).
AI-2/D-Ribose/D-Xylose is linked to the complex of M3M28_00950 [rbsA] + M3M28_00955 [rbsC] + M3M28_00960 [rbsB] (relation type not given).
Biotin is linked to the complex of M3M28_06480 [bioN] + M3M28_06475 [bioM] + M3M28_06470 [bioY] (relation type not given).
D-Rhamnose is linked to the complex of M3M28_11945 [rhaT] + M3M28_11935 [rhaQ] + M3M28_11940 [rhaP] + rhaS (relation type not given).
Biotin is linked to the complex of M3M28_08925 [ecfT]/M3M28_00660 [ecfT] + M3M28_06470 [bioY] (relation type not given).

[Genes]
M3M28_00110: ABC transporter substrate-binding protein [K15553]
M3M28_00105: ABC transporter permease [K15554]
M3M28_00100: ABC transporter ATP-binding protein [K15555; EC 7.6.2.14]
M3M28_03270: thiamine ABC transporter substrate-binding protein [K02064]
M3M28_03275: iron ABC transporter permease [K02063]
M3M28_03280: ABC transporter ATP-binding protein [K02062; EC 7.6.2.15]
M3M28_04185: spermidine/putrescine ABC transporter substrate-binding protein [K11069]
M3M28_04170: ABC transporter permease [K11070]
M3M28_04175: ABC transporter permease [K11071]
M3M28_04180: ABC transporter ATP-binding protein [K11072; EC 7.6.2.11]
M3M28_03415: glycine betaine ABC transporter substrate-binding protein [K02002]
M3M28_03405: glycine betaine/L-proline ABC transporter ATP-binding protein [K02000; EC 7.6.2.9]
M3M28_07590: ABC transporter substrate-binding protein [K05845]
M3M28_08765: glycine betaine ABC transporter substrate-binding protein [K05845]
M3M28_07595: ABC transporter permease subunit [K05846]
M3M28_07600: ABC transporter permease [K05846]
M3M28_08770: ABC transporter permease [K05846]
M3M28_08780: ABC transporter permease [K05846]
M3M28_07605: ATP-binding cassette domain-containing protein [K05847; EC 7.6.2.9]
M3M28_08775: ABC transporter ATP-binding protein [K05847; EC 7.6.2.9]
M3M28_03565: ABC transporter ATP-binding protein [K10112; EC 7.5.2.-]
ugpC (M3M28_04520): sn-glycerol-3-phosphate ABC transporter ATP-binding protein UgpC [K10112; EC 7.5.2.-]
M3M28_04525: ABC transporter substrate-binding protein [K10236]
M3M28_04530: sugar ABC transporter permease [K10237]
M3M28_04535: carbohydrate ABC transporter permease [K10238]
M3M28_08520: sugar-binding protein [K10546]
M3M28_08525: sugar ABC transporter permease [K10547]
M3M28_08530: sugar ABC transporter ATP-binding protein [K10548; EC 7.5.2.-]
M3M28_10420: BMP family ABC transporter substrate-binding protein [K07335]
M3M28_10410: ABC transporter permease [K23535]
M3M28_10405: ABC transporter permease [K23536]
M3M28_10415: ABC transporter ATP-binding protein [K23537]
M3M28_00960: sugar ABC transporter substrate-binding protein [K10439]
M3M28_00955: ABC transporter permease [K10440]
M3M28_00950: ATP-binding cassette domain-containing protein [K10441; EC 7.5.2.7]
rhaS (M3M28_11930): rhamnose ABC transporter substrate-binding protein [K10559]
M3M28_11940: ABC transporter permease [K10560]
M3M28_11935: ABC transporter permease [K10561]
M3M28_11945: sugar ABC transporter ATP-binding protein [K10562; EC 7.5.2.-]
pstS (M3M28_09235): phosphate ABC transporter substrate-binding protein PstS [K02040]
pstC (M3M28_09240): phosphate ABC transporter permease subunit PstC [K02037]
pstA (M3M28_09245): phosphate ABC transporter permease PstA [K02038]
pstB (M3M28_09250): phosphate ABC transporter ATP-binding protein PstB [K02036; EC 7.3.2.1]
phnD (M3M28_07665): phosphate/phosphite/phosphonate ABC transporter substrate-binding protein [K02044]
phnE (M3M28_07675): phosphonate ABC transporter, permease protein PhnE [K02042]
phnE (M3M28_07680): phosphonate ABC transporter, permease protein PhnE [K02042]
phnC (M3M28_07670): phosphonate ABC transporter ATP-binding protein [K02041; EC 7.3.2.2]
M3M28_04215: ABC transporter permease subunit [K10036]
M3M28_04220: amino acid ABC transporter ATP-binding protein [K10038; EC 7.4.2.1]
M3M28_08205: glutamate ABC transporter substrate-binding protein [K10005]
M3M28_08200: amino acid ABC transporter permease [K10006]
M3M28_08195: amino acid ABC transporter permease [K10007]
M3M28_08210: amino acid ABC transporter ATP-binding protein [K10008; EC 7.4.2.1]
M3M28_01225: amino acid ABC transporter ATP-binding protein [K23060; EC 7.4.2.1]
M3M28_01715: ABC transporter substrate-binding protein [K01999]
M3M28_01720: branched-chain amino acid ABC transporter permease [K01997]
M3M28_01725: branched-chain amino acid ABC transporter permease [K01998]
M3M28_01730: ABC transporter ATP-binding protein [K01995]
M3M28_01735: ABC transporter ATP-binding protein [K01996]
M3M28_12425: MetQ/NlpA family ABC transporter substrate-binding protein [K02073]
M3M28_12435: ABC transporter permease [K02072]
M3M28_12430: methionine ABC transporter ATP-binding protein [K02071]
M3M28_09550: ABC transporter substrate-binding protein [K15580]
M3M28_09545: ABC transporter permease [K15581]
M3M28_09540: ABC transporter permease [K15582]
M3M28_09535: ABC transporter ATP-binding protein [K10823]
M3M28_04950: ABC transporter family substrate-binding protein [K13889]
M3M28_04935: ABC transporter permease [K13890]
M3M28_04940: ABC transporter permease [K13891]
M3M28_04945: ABC transporter ATP-binding protein [K13892]
fepB (M3M28_04270): Fe2+-enterobactin ABC transporter substrate-binding protein [K23185]
M3M28_09555: iron-siderophore ABC transporter substrate-binding protein [K25286]
M3M28_09560: iron chelate uptake ABC transporter family permease subunit [K23186]
M3M28_04265: iron ABC transporter permease [K23186]
M3M28_09565: iron ABC transporter permease [K23187]
M3M28_04260: iron chelate uptake ABC transporter family permease subunit [K23187]
M3M28_09570: ABC transporter ATP-binding protein [K23188; EC 7.2.2.17, 7.2.2.-]
M3M28_04255: ABC transporter ATP-binding protein [K23188; EC 7.2.2.17, 7.2.2.-]
M3M28_06470: biotin transporter BioY [K03523]
M3M28_06480: energy-coupling factor transporter transmembrane protein EcfT [K16783]
M3M28_06475: energy-coupling factor ABC transporter ATP-binding protein [K16784; EC 7.6.2.-]
M3M28_08925: energy-coupling factor transporter transmembrane protein EcfT [K16785]
M3M28_00660: energy-coupling factor transporter transmembrane protein EcfT [K16785]
M3M28_10115: ABC transporter permease [K09690]
M3M28_01115: ABC transporter permease [K09692]
M3M28_01110: ABC transporter ATP-binding protein [K09693; EC 7.5.2.4]
M3M28_03335: ABC transporter permease [K09813]
M3M28_03340: ABC transporter ATP-binding protein [K09814; EC 7.6.2.-]
ftsX (M3M28_05345): permease-like cell division protein FtsX [K09811]
ftsE (M3M28_05340): cell division ATP-binding protein FtsE [K09812]
M3M28_10305: ABC transporter ATP-binding protein/permease [K18887]
M3M28_10300: ABC transporter ATP-binding protein/permease [K18888]
M3M28_08375: ATP-binding cassette domain-containing protein [K18230]
